# Thiamine metabolism - Candidatus Ruthia magnifica (Calyptogena magnifica)
KEGG pathway rma00730
Organism: Candidatus Ruthia magnifica (Calyptogena magnifica) (Prokaryotes > Bacteria > other Gammaproteobacteria > Ruthturnera)
The steps and any description are KEGG's general ones. This genome's genes are matched to them by orthology.
Class: Metabolism > Metabolism of cofactors and vitamins

[Thiamine biosynthesis, prokaryotes, AIR (+ DXP/glycine) => TMP/TPP (module M00895, partly present)]
(1) Sulfur-carrier protein => Adenylyl-[sulfur-carrier protein]. Reaction R07459. No gene is listed for this step.
(2) Adenylyl-[sulfur-carrier protein] => Thiocarboxy-[sulfur-carrier protein]. Reaction R07461. No gene is listed for this step.
(3) New starting compound: Glycine => Iminoglycine. Glycine + Oxygen <=> Iminoglycine + Hydrogen peroxide (R07463, EC 1.4.3.19). Catalysed by glycine oxidase: Rmag_0651.
(4) 1-Deoxy-D-xylulose 5-phosphate + Iminoglycine + Thiocarboxy-[sulfur-carrier protein] => 2-[(2R,5Z)-2-Carboxy-4-methylthiazol-5(2H)-ylidene]ethyl phosphate. 1-Deoxy-D-xylulose 5-phosphate + Iminoglycine + Thiocarboxy-[sulfur-carrier protein] <=> 2-[(2R,5Z)-2-Carboxy-4-methylthiazol-5(2H)-ylidene]ethyl phosphate + Sulfur-carrier protein + 2 H2O (R10247, EC 2.8.1.10). Catalysed by thiazole synthase: Rmag_0834.
(5) 2-[(2R,5Z)-2-Carboxy-4-methylthiazol-5(2H)-ylidene]ethyl phosphate => 2-(2-Carboxy-4-methylthiazol-5-yl)ethyl phosphate. Reaction R09977. No gene is listed for this step.
(6) New starting compound: Aminoimidazole ribotide => 4-Amino-2-methyl-5-(phosphooxymethyl)pyrimidine. Aminoimidazole ribotide + S-Adenosyl-L-methionine <=> 4-Amino-2-methyl-5-(phosphooxymethyl)pyrimidine + 5'-Deoxyadenosine + L-Methionine + Formate + CO (R03472, EC 4.1.99.17). Catalysed by phosphomethylpyrimidine synthase: Rmag_0410.
(7) 4-Amino-2-methyl-5-(phosphooxymethyl)pyrimidine => 4-Amino-5-hydroxymethyl-2-methylpyrimidine diphosphate. ATP + 4-Amino-2-methyl-5-(phosphooxymethyl)pyrimidine <=> ADP + 4-Amino-5-hydroxymethyl-2-methylpyrimidine diphosphate (R04509, EC 2.7.4.7). Catalysed by hydroxymethylpyrimidine/phosphomethylpyrimidine kinase: Rmag_0954.
(8) 4-Amino-5-hydroxymethyl-2-methylpyrimidine diphosphate + 2-(2-Carboxy-4-methylthiazol-5-yl)ethyl phosphate => Thiamin monophosphate. 4-Amino-5-hydroxymethyl-2-methylpyrimidine diphosphate + 2-(2-Carboxy-4-methylthiazol-5-yl)ethyl phosphate <=> Thiamin monophosphate + Diphosphate + CO2 (R10712, EC 2.5.1.3). Catalysed by thiamine-phosphate pyrophosphorylase: Rmag_0082.
(9) Thiamin monophosphate => Thiamin diphosphate. ATP + Thiamin monophosphate <=> ADP + Thiamin diphosphate (R00617, EC 2.7.4.16). Catalysed by thiamine-monophosphate kinase: Rmag_0419.

[Thiamine salvage pathway, HMP/HET => TMP (module M00899, partly present)]
(1) 5-(2-Hydroxyethyl)-4-methylthiazole => 4-Methyl-5-(2-phosphooxyethyl)thiazole. Reaction R04448. No gene is listed for this step.
(2) New starting compound: 4-Amino-5-hydroxymethyl-2-methylpyrimidine => 4-Amino-2-methyl-5-(phosphooxymethyl)pyrimidine. ATP + 4-Amino-5-hydroxymethyl-2-methylpyrimidine <=> ADP + 4-Amino-2-methyl-5-(phosphooxymethyl)pyrimidine (R03471, EC 2.7.1.49). Catalysed by hydroxymethylpyrimidine/phosphomethylpyrimidine kinase: Rmag_0954.
(3) 4-Amino-2-methyl-5-(phosphooxymethyl)pyrimidine => 4-Amino-5-hydroxymethyl-2-methylpyrimidine diphosphate. Reaction R04509 (Rmag_0954), as in step 7 of module M00895.
(4) 4-Amino-5-hydroxymethyl-2-methylpyrimidine diphosphate + 4-Methyl-5-(2-phosphooxyethyl)thiazole => Thiamin monophosphate. 4-Amino-5-hydroxymethyl-2-methylpyrimidine diphosphate + 4-Methyl-5-(2-phosphooxyethyl)thiazole <=> Diphosphate + Thiamin monophosphate (R03223, EC 2.5.1.3). Catalysed by thiamine-phosphate pyrophosphorylase: Rmag_0082.

[Further reactions]
- Thiamin monophosphate => Thiamine. Thiamin monophosphate + H2O <=> Thiamine + Orthophosphate (R02135, EC 3.1.3.100). Catalysed by ribosome biogenesis GTPase / thiamine phosphate phosphatase: Rmag_0589.
- Thiamin diphosphate => Thiamin monophosphate. Thiamin diphosphate + H2O <=> Thiamin monophosphate + Orthophosphate (R00615, EC 3.6.1.-). Catalysed by ribosome biogenesis GTPase / thiamine phosphate phosphatase: Rmag_0589.
- Thiamin diphosphate => Thiamin triphosphate. Thiamin diphosphate + ADP <=> Thiamin triphosphate + AMP (R11319, EC 2.7.4.3). Catalysed by adenylate kinase: Rmag_0093.
- D-Glyceraldehyde 3-phosphate + Pyruvate => 1-Deoxy-D-xylulose 5-phosphate. Pyruvate + D-Glyceraldehyde 3-phosphate <=> 1-Deoxy-D-xylulose 5-phosphate + CO2 (R05636, EC 2.2.1.7). Catalysed by 1-deoxy-D-xylulose-5-phosphate synthase: Rmag_0386.
- [Enzyme]-cysteine + L-Cysteine => [Enzyme]-S-sulfanylcysteine. [Enzyme]-cysteine + L-Cysteine <=> [Enzyme]-S-sulfanylcysteine + L-Alanine (R07460, EC 2.8.1.7). Catalysed by cysteine desulfurase: Rmag_0577.
